Organism: Rubrobacter marinus. Proteins placed by automatic annotation (unreviewed entries).

Sub-pathway: (4-hydroxyphenyl)pyruvate from prephenate (NAD(+) route)
Step 1 of 1: prephenate dehydrogenase (EC 1.3.1.12). Genes: GBA65_15830 (A0A6G8Q007)
  prephenate + NAD(+) = 3-(4-hydroxyphenyl)pyruvate + CO2 + NADH [RHEA:13869]

Pathway: L-tyrosine biosynthesis (amino-acid biosynthesis) in Rubrobacter marinus.
